Organism: Pseudogymnoascus verrucosus. Proteins placed by automatic annotation (unreviewed entries).

Sub-pathway: glycerone phosphate from glycerol (oxidative route)
Step 2 of 2: glycerone kinase (EC 2.7.1.29); triokinase (EC 2.7.1.28). Genes: VE01_04405 (A0A1B8GNN9), VE01_01890 (A0A1B8GW99), VE01_01895 (A0A1B8GWB0)
  dihydroxyacetone + ATP = dihydroxyacetone phosphate + ADP + H(+) [RHEA:15773]
  D-glyceraldehyde + ATP = D-glyceraldehyde 3-phosphate + ADP + H(+) [RHEA:13941]

Pathway: glycerol fermentation (polyol metabolism) in Pseudogymnoascus verrucosus.
